L-proline degradation into L-glutamate in Phycomyces blakesleeanus NRRL 1555(-)

Class: Amino-acid degradation. Proteins placed by automatic annotation (unreviewed entries).

Sub-pathway: L-glutamate from L-proline
Step 2 of 2: L-glutamate gamma-semialdehyde dehydrogenase (EC 1.2.1.88). Genes: PHYBLDRAFT_122316 (A0A167P5Y2)
  L-glutamate 5-semialdehyde + NAD(+) + H2O = L-glutamate + NADH + 2 H(+) [RHEA:30235]
